29 > 1 > 2 > 2
Solanum tuberosum, MapMan bin assignment (Mercator4 v7, UniTato)

Identifier: 29.1.2.2
Parent bin: Plant organogenesis > leaf formation > abaxial polarity

Genes assigned to this bin (2):
- Soltu.DM.01G031660
- Soltu.DM.08G025380
